L-leucine biosynthesis in Metarhizium rileyi

Class: Amino-acid biosynthesis. Proteins placed by automatic annotation (unreviewed entries).

Sub-pathway: L-leucine from 3-methyl-2-oxobutanoate
Step 2 of 4: 3-isopropylmalate dehydratase (EC 4.2.1.33). Genes: NOR_04163 (A0A162JFI7)
  (2R,3S)-3-isopropylmalate = (2S)-2-isopropylmalate [RHEA:32287]
Step 3 of 4: 3-isopropylmalate dehydrogenase (EC 1.1.1.85). Genes: NOR_00897 (A0A167JLA9)
  (2R,3S)-3-isopropylmalate + NAD(+) = 4-methyl-2-oxopentanoate + CO2 + NADH [RHEA:32271]
